Organism: Sus scrofa

Inferred computationally, by protein orthology, from the curated human pathway; names of forms and residue numbers follow that pathway's proteins.

Steps in order:

Reaction 1: Thiamin transport across the plasma membrane
THMN [extracellular region] => THMN [cytosol]
Catalysed by: SLC19A2/3 [plasma membrane], thiamine transmembrane transporter activity
Where:
  THMN = thiamine(1+)
  SLC19A2/3 = any of SLC19A2, SLC19A3
References, PMID: 16705148, 10391221, 16371350, 14615284, 16790503, 10391223, 10391222
Leads to: step 2

Reaction 2: Thiamin is pyrophosphorylated
THMN + ATP => TPP + AMP
Takes place in: cytosol
Catalysed by: 2xTPK1:Mg2+, thiamine diphosphokinase activity (EC 2.7.6.2)
Where:
  TPP = thiamine(1+) diphosphate(3-)
  2xTPK1:Mg2+ = complex of 2 TPK1, Mg2+
References, PMID: 11435118, 11342111, 11342117
Leads to: step 4

Reaction 3: THTPA:Mg2+ hydrolyzes ThTP to TDP
H2O + ThTP => TPP + Pi
Takes place in: cytosol
Catalysed by: THTPA:Mg2+, thiamine triphosphate phosphatase activity (EC 3.6.1.28)
Where:
  ThTP = thiamine(1+) triphosphate
  THTPA:Mg2+ = complex of THTPA, Mg2+
References, PMID: 11827967
Leads to: step 4

Reaction 4: SLC25A19 transports ThDP from cytosol to mitochondrial matrix
TPP [cytosol] => TPP [mitochondrial matrix]
Catalysed by: SLC25A19 [mitochondrial inner membrane], thiamine pyrophosphate transmembrane transporter activity
References, PMID: 18280798, 20583149

Genes (5): SLC19A2, SLC19A3, SLC25A19, THTPA, TPK1

Name of the pathway: Vitamin B1 (thiamin) metabolism
Reactome R-SSC-196819; GO: thiamine-containing compound metabolic process (GO:0042723)

Part of: Metabolism of water-soluble vitamins and cofactors

References, PMID: 3060175